Pathway: Pyruvate metabolism - Lachnospiraceae bacterium KM106-2
KEGG pathway lbx00620
Organism: Lachnospiraceae bacterium KM106-2 (Prokaryotes > Bacteria > Clostridia > unclassified Lachnospiraceae)
Derived from the reference map by orthology, which does not show that the pathway is active here.
Class: Metabolism > Carbohydrate metabolism

Phosphate acetyltransferase-acetate kinase pathway, acetyl-CoA => acetate (module M00579, complete in this genome):
(1) Acetyl-CoA <=> Acetyl phosphate. Acetyl-CoA + Orthophosphate <=> CoA + Acetyl phosphate (R00230, EC 2.3.1.8). Catalysed by phosphate acetyltransferase: lbkm_1562; putative phosphotransacetylase: lbkm_1144, lbkm_2436.
(2) Acetyl phosphate <=> Acetate. ATP + Acetate <=> ADP + Acetyl phosphate (R00315, EC 2.7.2.1). Catalysed by acetate kinase: lbkm_1561.

Further reactions:
* Pyruvate <=> Acetyl-CoA. 2 Reduced ferredoxin + Acetyl-CoA + CO2 + 2 H+ <=> 2 Oxidized ferredoxin + Pyruvate + CoA (R01196, EC 1.2.7.1). Catalysed by pyruvate ferredoxin oxidoreductase alpha subunit: lbkm_1376; pyruvate ferredoxin oxidoreductase beta subunit: lbkm_1375; pyruvate ferredoxin oxidoreductase delta subunit: lbkm_1377; pyruvate ferredoxin oxidoreductase gamma subunit: lbkm_1378; pyruvate-ferredoxin/flavodoxin oxidoreductase: lbkm_0302, lbkm_2965.
* Pyruvate <=> Acetyl-CoA. Pyruvate + CoA + Oxidized flavodoxin <=> Acetyl-CoA + CO2 + Reduced flavodoxin (R10866, EC 1.2.8.1). Catalysed by pyruvate-ferredoxin/flavodoxin oxidoreductase: lbkm_0302, lbkm_2965.
* Pyruvate <=> Phosphoenolpyruvate. ATP + Pyruvate + Orthophosphate <=> AMP + Phosphoenolpyruvate + Diphosphate (R00206, EC 2.7.9.1). Catalysed by pyruvate, orthophosphate dikinase: lbkm_3996.
* Phosphoenolpyruvate => Pyruvate. ATP + Pyruvate <=> ADP + Phosphoenolpyruvate (R00200, EC 2.7.1.40). Catalysed by pyruvate kinase: lbkm_0725.
* Acetyl phosphate => Acetate. Acetyl phosphate + H2O <=> Acetate + Orthophosphate (R00317, EC 3.6.1.7). Catalysed by acylphosphatase: lbkm_0859.
* Acetyl-CoA + Formate <=> Pyruvate. Acetyl-CoA + Formate <=> CoA + Pyruvate (R00212, EC 2.3.1.54). Catalysed by formate C-acetyltransferase: lbkm_0192, lbkm_3214.
* (S)-Malate <=> Pyruvate. (S)-Malate + NAD+ <=> Pyruvate + CO2 + NADH + H+ (R00214, EC 1.1.1.38). Catalysed by malate dehydrogenase (oxaloacetate-decarboxylating): lbkm_3021.
* Acetyl-CoA => Malonyl-CoA. ATP + Acetyl-CoA + HCO3- <=> ADP + Orthophosphate + Malonyl-CoA (R00742, EC 6.4.1.2). Catalysed by acetyl-CoA carboxylase, biotin carboxylase subunit: lbkm_0315; acetyl-CoA carboxylase biotin carboxyl carrier protein: lbkm_0313.
* Acetyl-CoA => alpha-Isopropylmalate. alpha-Isopropylmalate + CoA <=> Acetyl-CoA + 3-Methyl-2-oxobutanoic acid + H2O (R01213, EC 2.3.3.13). Catalysed by 2-isopropylmalate synthase: lbkm_2828.
* (R)-Lactate <=> Pyruvate. (R)-Lactate + NAD+ <=> Pyruvate + NADH + H+ (R00704, EC 1.1.1.28). Catalysed by D-lactate dehydrogenase: lbkm_1875.
* Oxaloacetate <=> Phosphoenolpyruvate. ATP + Oxaloacetate <=> ADP + Phosphoenolpyruvate + CO2 (R00341, EC 4.1.1.49). Catalysed by phosphoenolpyruvate carboxykinase (ATP): lbkm_1789.
* Phosphoenolpyruvate => Pyruvate. Nucleoside triphosphate + Pyruvate <=> NDP + Phosphoenolpyruvate (R02320, EC 2.7.1.40). Catalysed by pyruvate kinase: lbkm_0725.
* Oxaloacetate => Pyruvate. Oxaloacetate + 2 Sodium cation <=> Pyruvate + CO2 + 2 Sodium cation (R12212, EC 7.2.4.2). Catalysed by oxaloacetate decarboxylase (Na+ extruding) subunit alpha: lbkm_0841; carboxybiotin decarboxylase: lbkm_0840.
* (S)-Malate <=> Fumarate. (S)-Malate <=> Fumarate + H2O (R01082, EC 4.2.1.2). Catalysed by fumarate hydratase subunit alpha: lbkm_3330; fumarate hydratase subunit beta: lbkm_3331.
* (S)-Lactate <=> Pyruvate. (S)-Lactate + NAD+ <=> Pyruvate + NADH + H+ (R00703, EC 1.1.1.27). Catalysed by L-lactate dehydrogenase: lbkm_1930, lbkm_2859.
* Acetaldehyde <=> Acetyl-CoA. Acetaldehyde + CoA + NAD+ <=> Acetyl-CoA + NADH + H+ (R00228, EC 1.2.1.10). Catalysed by acetaldehyde dehydrogenase / alcohol dehydrogenase: lbkm_3312.
* Ethanol <=> Acetaldehyde. Ethanol + NAD+ <=> Acetaldehyde + NADH + H+ (R00754, EC 1.1.1.1). Catalysed by S-(hydroxymethyl)glutathione dehydrogenase / alcohol dehydrogenase: lbkm_1774; acetaldehyde dehydrogenase / alcohol dehydrogenase: lbkm_3312.
* (R)-S-Lactoylglutathione => (R)-Lactate. (R)-S-Lactoylglutathione + H2O <=> Glutathione + (R)-Lactate (R01736, EC 3.1.2.6). Catalysed by hydroxyacylglutathione hydrolase: lbkm_4154.
* (R)-S-Lactoylglutathione <=> Methylglyoxal. (R)-S-Lactoylglutathione <=> Glutathione + Methylglyoxal (R02530, EC 4.4.1.5). Catalysed by lactoylglutathione lyase: lbkm_2241, lbkm_2281, lbkm_4053.

Modules complete in this genome:
* Phosphate acetyltransferase-acetate kinase pathway, acetyl-CoA => acetate (M00579)
* Pyruvate oxidation, pyruvate => acetyl-CoA (M00307)
